Organism: Triticum urartu
Source: PlantRegMap
Method: promoter scan with the factor's binding motif, no further support

Genes with the motif in their promoter (1160):
EPlTURG00000000011 EPlTURG00000000019 EPlTURG00000000058 EPlTURG00000000060 EPlTURG00000000111 EPlTURG00000000125 EPlTURG00000000139 EPlTURG00000000209 EPlTURG00000000212 EPlTURG00000000238 EPlTURG00000000397 EPlTURG00000000517 EPlTURG00000000547 EPlTURG00000000582 EPlTURG00000000587 EPlTURG00000000683 EPlTURG00000000703 EPlTURG00000000716 EPlTURG00000000728 EPlTURG00000000745 EPlTURG00000000773 EPlTURG00000000888 EPlTURG00000000906 EPlTURG00000000951 EPlTURG00000001000
EPlTURG00000001003 EPlTURG00000001024 EPlTURG00000001189 EPlTURG00000001210 EPlTURG00000001252 EPlTURG00000001308 EPlTURG00000001312 EPlTURG00000001318 EPlTURG00000001425 EPlTURG00000001441 EPlTURG00000001488 EPlTURG00000001492 EPlTURG00000001503 EPlTURG00000001515 EPlTURG00000001637 EPlTURG00000001658 EPlTURG00000001668 EPlTURG00000001697 EPlTURG00000001793 EPlTURG00000001817 EPlTURG00000002005 EPlTURG00000002018 EPlTURG00000002025 EPlTURG00000002038 EPlTURG00000002068
EPlTURG00000002070 EPlTURG00000002105 EPlTURG00000002108 EPlTURG00000002124 EPlTURG00000002147 EPlTURG00000002169 EPlTURG00000002175 EPlTURG00000002185 EPlTURG00000002220 EPlTURG00000002223 EPlTURG00000002224 EPlTURG00000002291 EPlTURG00000002343 EPlTURG00000002352 EPlTURG00000002426 EPlTURG00000002517 EPlTURG00000002549 EPlTURG00000002601 EPlTURG00000002654 EPlTURG00000010050 TRIUR3_00035 TRIUR3_00196 TRIUR3_00445 TRIUR3_00478 TRIUR3_00508
TRIUR3_00530 TRIUR3_00534 TRIUR3_00547 TRIUR3_00702 TRIUR3_00723 TRIUR3_00770 TRIUR3_00771 TRIUR3_00776 TRIUR3_00983 TRIUR3_01014 TRIUR3_01062 TRIUR3_01140 TRIUR3_01381 TRIUR3_01452 TRIUR3_01467 TRIUR3_01519 TRIUR3_01547 TRIUR3_01578 TRIUR3_01635 TRIUR3_01659 TRIUR3_01672 TRIUR3_01682 TRIUR3_01690 TRIUR3_01701 TRIUR3_01707
TRIUR3_01725 TRIUR3_01763 TRIUR3_01785 TRIUR3_01796 TRIUR3_01809 TRIUR3_01827 TRIUR3_01831 TRIUR3_01832 TRIUR3_01984 TRIUR3_02026 TRIUR3_02048 TRIUR3_02107 TRIUR3_02131 TRIUR3_02177 TRIUR3_02203 TRIUR3_02237 TRIUR3_02244 TRIUR3_02249 TRIUR3_02321 TRIUR3_02349 TRIUR3_02391 TRIUR3_02435 TRIUR3_02449 TRIUR3_02453 TRIUR3_02458
TRIUR3_02554 TRIUR3_02562 TRIUR3_02596 TRIUR3_02599 TRIUR3_02600 TRIUR3_02611 TRIUR3_02675 TRIUR3_02681 TRIUR3_02734 TRIUR3_02736 TRIUR3_02841 TRIUR3_02856 TRIUR3_02879 TRIUR3_02920 TRIUR3_02972 TRIUR3_03007 TRIUR3_03017 TRIUR3_03036 TRIUR3_03054 TRIUR3_03064 TRIUR3_03101 TRIUR3_03149 TRIUR3_03157 TRIUR3_03160 TRIUR3_03179
TRIUR3_03221 TRIUR3_03274 TRIUR3_03284 TRIUR3_03321 TRIUR3_03369 TRIUR3_03371 TRIUR3_03437 TRIUR3_03446 TRIUR3_03463 TRIUR3_03490 TRIUR3_03510 TRIUR3_03565 TRIUR3_03582 TRIUR3_03645 TRIUR3_03671 TRIUR3_03680 TRIUR3_03688 TRIUR3_03694 TRIUR3_03760 TRIUR3_03765 TRIUR3_03831 TRIUR3_03896 TRIUR3_03951 TRIUR3_03977 TRIUR3_03994
TRIUR3_04010 TRIUR3_04011 TRIUR3_04018 TRIUR3_04040 TRIUR3_04099 TRIUR3_04113 TRIUR3_04164 TRIUR3_04184 TRIUR3_04190 TRIUR3_04202 TRIUR3_04295 TRIUR3_04337 TRIUR3_04339 TRIUR3_04340 TRIUR3_04342 TRIUR3_04360 TRIUR3_04375 TRIUR3_04417 TRIUR3_04419 TRIUR3_04429 TRIUR3_04440 TRIUR3_04462 TRIUR3_04481 TRIUR3_04496 TRIUR3_04505
TRIUR3_04510 TRIUR3_04515 TRIUR3_04521 TRIUR3_04553 TRIUR3_04598 TRIUR3_04622 TRIUR3_04636 TRIUR3_04638 TRIUR3_04655 TRIUR3_04671 TRIUR3_04685 TRIUR3_04690 TRIUR3_04700 TRIUR3_04719 TRIUR3_04730 TRIUR3_04796 TRIUR3_04797 TRIUR3_04798 TRIUR3_04799 TRIUR3_04800 TRIUR3_04850 TRIUR3_04873 TRIUR3_04955 TRIUR3_04979 TRIUR3_05056
TRIUR3_05064 TRIUR3_05076 TRIUR3_05205 TRIUR3_05217 TRIUR3_05291 TRIUR3_05314 TRIUR3_05446 TRIUR3_05472 TRIUR3_05515 TRIUR3_05534 TRIUR3_05564 TRIUR3_05605 TRIUR3_05618 TRIUR3_05731 TRIUR3_05737 TRIUR3_05740 TRIUR3_05742 TRIUR3_05803 TRIUR3_05832 TRIUR3_05848 TRIUR3_05859 TRIUR3_05894 TRIUR3_05900 TRIUR3_05948 TRIUR3_06033
TRIUR3_06066 TRIUR3_06074 TRIUR3_06102 TRIUR3_06123 TRIUR3_06144 TRIUR3_06164 TRIUR3_06167 TRIUR3_06168 TRIUR3_06195 TRIUR3_06249 TRIUR3_06251 TRIUR3_06311 TRIUR3_06348 TRIUR3_06364 TRIUR3_06368 TRIUR3_06383 TRIUR3_06446 TRIUR3_06475 TRIUR3_06540 TRIUR3_06561 TRIUR3_06578 TRIUR3_06580 TRIUR3_06585 TRIUR3_06604 TRIUR3_06606
TRIUR3_06613 TRIUR3_06684 TRIUR3_06689 TRIUR3_06728 TRIUR3_06739 TRIUR3_06822 TRIUR3_06945 TRIUR3_06972 TRIUR3_06999 TRIUR3_07082 TRIUR3_07088 TRIUR3_07094 TRIUR3_07150 TRIUR3_07151 TRIUR3_07179 TRIUR3_07258 TRIUR3_07273 TRIUR3_07293 TRIUR3_07311 TRIUR3_07322 TRIUR3_07410 TRIUR3_07413 TRIUR3_07571 TRIUR3_07643 TRIUR3_07674
TRIUR3_07676 TRIUR3_07735 TRIUR3_07754 TRIUR3_07756 TRIUR3_07801 TRIUR3_07844 TRIUR3_07878 TRIUR3_07880 TRIUR3_07891 TRIUR3_07908 TRIUR3_07921 TRIUR3_07930 TRIUR3_08007 TRIUR3_08030 TRIUR3_08036 TRIUR3_08043 TRIUR3_08080 TRIUR3_08100 TRIUR3_08127 TRIUR3_08151 TRIUR3_08163 TRIUR3_08164 TRIUR3_08194 TRIUR3_08209 TRIUR3_08255
TRIUR3_08309 TRIUR3_08348 TRIUR3_08349 TRIUR3_08362 TRIUR3_08381 TRIUR3_08401 TRIUR3_08402 TRIUR3_08421 TRIUR3_08468 TRIUR3_08517 TRIUR3_08554 TRIUR3_08556 TRIUR3_08737 TRIUR3_08758 TRIUR3_08832 TRIUR3_08847 TRIUR3_08875 TRIUR3_08885 TRIUR3_08914 TRIUR3_09000 TRIUR3_09005 TRIUR3_09074 TRIUR3_09129 TRIUR3_09131 TRIUR3_09140
TRIUR3_09209 TRIUR3_09251 TRIUR3_09264 TRIUR3_09273 TRIUR3_09287 TRIUR3_09422 TRIUR3_09447 TRIUR3_09495 TRIUR3_09528 TRIUR3_09584 TRIUR3_09616 TRIUR3_09617 TRIUR3_09654 TRIUR3_09655 TRIUR3_09683 TRIUR3_09708 TRIUR3_09712 TRIUR3_09728 TRIUR3_09803 TRIUR3_09810 TRIUR3_09818 TRIUR3_09858 TRIUR3_09859 TRIUR3_09862 TRIUR3_09899
TRIUR3_09927 TRIUR3_09935 TRIUR3_09947 TRIUR3_10013 TRIUR3_10035 TRIUR3_10141 TRIUR3_10163 TRIUR3_10177 TRIUR3_10203 TRIUR3_10251 TRIUR3_10282 TRIUR3_10290 TRIUR3_10304 TRIUR3_10305 TRIUR3_10321 TRIUR3_10330 TRIUR3_10350 TRIUR3_10401 TRIUR3_10423 TRIUR3_10452 TRIUR3_10475 TRIUR3_10477 TRIUR3_10499 TRIUR3_10500 TRIUR3_10520
TRIUR3_10522 TRIUR3_10561 TRIUR3_10586 TRIUR3_10618 TRIUR3_10634 TRIUR3_10655 TRIUR3_10660 TRIUR3_10765 TRIUR3_10860 TRIUR3_10902 TRIUR3_10904 TRIUR3_10921 TRIUR3_10932 TRIUR3_10994 TRIUR3_11005 TRIUR3_11068 TRIUR3_11121 TRIUR3_11158 TRIUR3_11167 TRIUR3_11172 TRIUR3_11215 TRIUR3_11217 TRIUR3_11251 TRIUR3_11310 TRIUR3_11432
TRIUR3_11441 TRIUR3_11452 TRIUR3_11483 TRIUR3_11491 TRIUR3_11498 TRIUR3_11523 TRIUR3_11526 TRIUR3_11581 TRIUR3_11643 TRIUR3_11648 TRIUR3_11660 TRIUR3_11708 TRIUR3_11814 TRIUR3_11815 TRIUR3_11817 TRIUR3_11857 TRIUR3_11861 TRIUR3_11890 TRIUR3_11979 TRIUR3_12022 TRIUR3_12109 TRIUR3_12113 TRIUR3_12114 TRIUR3_12130 TRIUR3_12207
TRIUR3_12255 TRIUR3_12279 TRIUR3_12284 TRIUR3_12305 TRIUR3_12316 TRIUR3_12357 TRIUR3_12400 TRIUR3_12402 TRIUR3_12437 TRIUR3_12481 TRIUR3_12492 TRIUR3_12525 TRIUR3_12543 TRIUR3_12635 TRIUR3_12663 TRIUR3_12677 TRIUR3_12701 TRIUR3_12705 TRIUR3_12742 TRIUR3_12819 TRIUR3_12860 TRIUR3_12889 TRIUR3_12911 TRIUR3_12932 TRIUR3_12945
TRIUR3_12948 TRIUR3_12953 TRIUR3_12978 TRIUR3_12987 TRIUR3_12989 TRIUR3_13044 TRIUR3_13137 TRIUR3_13172 TRIUR3_13206 TRIUR3_13248 TRIUR3_13262 TRIUR3_13304 TRIUR3_13326 TRIUR3_13345 TRIUR3_13346 TRIUR3_13347 TRIUR3_13438 TRIUR3_13440 TRIUR3_13447 TRIUR3_13524 TRIUR3_13562 TRIUR3_13576 TRIUR3_13584 TRIUR3_13592 TRIUR3_13659
TRIUR3_13698 TRIUR3_13751 TRIUR3_13756 TRIUR3_13807 TRIUR3_13818 TRIUR3_13842 TRIUR3_13855 TRIUR3_13879 TRIUR3_13891 TRIUR3_13929 TRIUR3_13942 TRIUR3_13952 TRIUR3_14047 TRIUR3_14085 TRIUR3_14154 TRIUR3_14225 TRIUR3_14258 TRIUR3_14262 TRIUR3_14324 TRIUR3_14357 TRIUR3_14358 TRIUR3_14381 TRIUR3_14417 TRIUR3_14436 TRIUR3_14446
TRIUR3_14466 TRIUR3_14492 TRIUR3_14520 TRIUR3_14542 TRIUR3_14652 TRIUR3_14676 TRIUR3_14784 TRIUR3_14794 TRIUR3_14813 TRIUR3_14845 TRIUR3_14874 TRIUR3_14901 TRIUR3_14964 TRIUR3_14980 TRIUR3_15122 TRIUR3_15188 TRIUR3_15189 TRIUR3_15194 TRIUR3_15205 TRIUR3_15215 TRIUR3_15230 TRIUR3_15245 TRIUR3_15286 TRIUR3_15289 TRIUR3_15324
TRIUR3_15337 TRIUR3_15407 TRIUR3_15562 TRIUR3_15571 TRIUR3_15606 TRIUR3_15685 TRIUR3_15738 TRIUR3_15753 TRIUR3_15775 TRIUR3_15808 TRIUR3_15809 TRIUR3_15820 TRIUR3_15915 TRIUR3_15948 TRIUR3_15956 TRIUR3_15972 TRIUR3_16047 TRIUR3_16058 TRIUR3_16095 TRIUR3_16112 TRIUR3_16146 TRIUR3_16166 TRIUR3_16191 TRIUR3_16192 TRIUR3_16204
TRIUR3_16259 TRIUR3_16324 TRIUR3_16334 TRIUR3_16372 TRIUR3_16390 TRIUR3_16397 TRIUR3_16406 TRIUR3_16441 TRIUR3_16450 TRIUR3_16469 TRIUR3_16525 TRIUR3_16554 TRIUR3_16582 TRIUR3_16786 TRIUR3_16813 TRIUR3_16820 TRIUR3_16848 TRIUR3_16861 TRIUR3_16913 TRIUR3_16959 TRIUR3_16999 TRIUR3_17008 TRIUR3_17033 TRIUR3_17064 TRIUR3_17070
TRIUR3_17087 TRIUR3_17099 TRIUR3_17104 TRIUR3_17187 TRIUR3_17199 TRIUR3_17268 TRIUR3_17329 TRIUR3_17330 TRIUR3_17340 TRIUR3_17400 TRIUR3_17439 TRIUR3_17462 TRIUR3_17482 TRIUR3_17519 TRIUR3_17529 TRIUR3_17541 TRIUR3_17585 TRIUR3_17587 TRIUR3_17602 TRIUR3_17678 TRIUR3_17703 TRIUR3_17705 TRIUR3_17708 TRIUR3_17750 TRIUR3_17873
TRIUR3_17906 TRIUR3_17928 TRIUR3_17947 TRIUR3_18016 TRIUR3_18018 TRIUR3_18041 TRIUR3_18047 TRIUR3_18049 TRIUR3_18100 TRIUR3_18163 TRIUR3_18290 TRIUR3_18348 TRIUR3_18387 TRIUR3_18458 TRIUR3_18487 TRIUR3_18505 TRIUR3_18531 TRIUR3_18559 TRIUR3_18584 TRIUR3_18610 TRIUR3_18668 TRIUR3_18754 TRIUR3_18774 TRIUR3_18776 TRIUR3_18799
TRIUR3_18825 TRIUR3_18840 TRIUR3_18897 TRIUR3_18925 TRIUR3_18982 TRIUR3_19063 TRIUR3_19081 TRIUR3_19316 TRIUR3_19319 TRIUR3_19361 TRIUR3_19362 TRIUR3_19367 TRIUR3_19397 TRIUR3_19479 TRIUR3_19487 TRIUR3_19530 TRIUR3_19532 TRIUR3_19563 TRIUR3_19567 TRIUR3_19619 TRIUR3_19675 TRIUR3_19770 TRIUR3_19787 TRIUR3_19793 TRIUR3_19818
TRIUR3_19819 TRIUR3_19827 TRIUR3_19884 TRIUR3_19891 TRIUR3_19916 TRIUR3_19997 TRIUR3_20051 TRIUR3_20076 TRIUR3_20109 TRIUR3_20251 TRIUR3_20283 TRIUR3_20406 TRIUR3_20455 TRIUR3_20461 TRIUR3_20477 TRIUR3_20497 TRIUR3_20544 TRIUR3_20595 TRIUR3_20605 TRIUR3_20649 TRIUR3_20685 TRIUR3_20686 TRIUR3_20699 TRIUR3_20799 TRIUR3_20811
TRIUR3_20842 TRIUR3_20912 TRIUR3_21027 TRIUR3_21056 TRIUR3_21072 TRIUR3_21091 TRIUR3_21141 TRIUR3_21206 TRIUR3_21297 TRIUR3_21342 TRIUR3_21353 TRIUR3_21354 TRIUR3_21419 TRIUR3_21426 TRIUR3_21445 TRIUR3_21471 TRIUR3_21529 TRIUR3_21599 TRIUR3_21620 TRIUR3_21642 TRIUR3_21651 TRIUR3_21652 TRIUR3_21663 TRIUR3_21733 TRIUR3_21738
TRIUR3_21745 TRIUR3_21769 TRIUR3_21809 TRIUR3_21817 TRIUR3_21842 TRIUR3_21870 TRIUR3_21880 TRIUR3_21966 TRIUR3_22046 TRIUR3_22065 TRIUR3_22096 TRIUR3_22112 TRIUR3_22119 TRIUR3_22132 TRIUR3_22149 TRIUR3_22172 TRIUR3_22178 TRIUR3_22185 TRIUR3_22186 TRIUR3_22214 TRIUR3_22240 TRIUR3_22289 TRIUR3_22298 TRIUR3_22313 TRIUR3_22343
TRIUR3_22367 TRIUR3_22394 TRIUR3_22417 TRIUR3_22462 TRIUR3_22464 TRIUR3_22479 TRIUR3_22492 TRIUR3_22507 TRIUR3_22523 TRIUR3_22569 TRIUR3_22583 TRIUR3_22711 TRIUR3_22719 TRIUR3_22732 TRIUR3_22746 TRIUR3_22748 TRIUR3_22791 TRIUR3_22922 TRIUR3_22943 TRIUR3_22944 TRIUR3_22946 TRIUR3_22958 TRIUR3_23015 TRIUR3_23035 TRIUR3_23037
TRIUR3_23073 TRIUR3_23087 TRIUR3_23131 TRIUR3_23145 TRIUR3_23176 TRIUR3_23186 TRIUR3_23188 TRIUR3_23229 TRIUR3_23273 TRIUR3_23285 TRIUR3_23303 TRIUR3_23308 TRIUR3_23337 TRIUR3_23342 TRIUR3_23368 TRIUR3_23370 TRIUR3_23409 TRIUR3_23411 TRIUR3_23413 TRIUR3_23432 TRIUR3_23499 TRIUR3_23503 TRIUR3_23516 TRIUR3_23518 TRIUR3_23534
TRIUR3_23545 TRIUR3_23589 TRIUR3_23613 TRIUR3_23646 TRIUR3_23656 TRIUR3_23661 TRIUR3_23713 TRIUR3_23751 TRIUR3_23753 TRIUR3_23758 TRIUR3_23835 TRIUR3_23844 TRIUR3_23866 TRIUR3_23941 TRIUR3_24035 TRIUR3_24052 TRIUR3_24082 TRIUR3_24119 TRIUR3_24174 TRIUR3_24217 TRIUR3_24259 TRIUR3_24271 TRIUR3_24303 TRIUR3_24405 TRIUR3_24456
TRIUR3_24527 TRIUR3_24544 TRIUR3_24545 TRIUR3_24573 TRIUR3_24660 TRIUR3_24690 TRIUR3_24702 TRIUR3_24743 TRIUR3_24816 TRIUR3_24817 TRIUR3_24959 TRIUR3_25079 TRIUR3_25090 TRIUR3_25115 TRIUR3_25185 TRIUR3_25271 TRIUR3_25318 TRIUR3_25329 TRIUR3_25366 TRIUR3_25367 TRIUR3_25372 TRIUR3_25376 TRIUR3_25438 TRIUR3_25499 TRIUR3_25647
TRIUR3_25673 TRIUR3_25681 TRIUR3_25772 TRIUR3_25777 TRIUR3_25854 TRIUR3_25888 TRIUR3_25962 TRIUR3_25963 TRIUR3_25980 TRIUR3_25988 TRIUR3_26003 TRIUR3_26017 TRIUR3_26064 TRIUR3_26089 TRIUR3_26100 TRIUR3_26159 TRIUR3_26199 TRIUR3_26294 TRIUR3_26329 TRIUR3_26346 TRIUR3_26361 TRIUR3_26363 TRIUR3_26379 TRIUR3_26388 TRIUR3_26404
TRIUR3_26495 TRIUR3_26564 TRIUR3_26592 TRIUR3_26593 TRIUR3_26682 TRIUR3_26699 TRIUR3_26719 TRIUR3_26800 TRIUR3_26802 TRIUR3_26824 TRIUR3_26865 TRIUR3_26881 TRIUR3_26911 TRIUR3_27044 TRIUR3_27074 TRIUR3_27127 TRIUR3_27147 TRIUR3_27212 TRIUR3_27237 TRIUR3_27250 TRIUR3_27255 TRIUR3_27261 TRIUR3_27264 TRIUR3_27335 TRIUR3_27343
TRIUR3_27372 TRIUR3_27418 TRIUR3_27435 TRIUR3_27444 TRIUR3_27465 TRIUR3_27514 TRIUR3_27518 TRIUR3_27539 TRIUR3_27546 TRIUR3_27648 TRIUR3_27653 TRIUR3_27698 TRIUR3_27881 TRIUR3_27896 TRIUR3_27898 TRIUR3_27918 TRIUR3_27922 TRIUR3_27999 TRIUR3_28035 TRIUR3_28038 TRIUR3_28056 TRIUR3_28062 TRIUR3_28077 TRIUR3_28098 TRIUR3_28127
TRIUR3_28192 TRIUR3_28262 TRIUR3_28266 TRIUR3_28331 TRIUR3_28342 TRIUR3_28395 TRIUR3_28400 TRIUR3_28428 TRIUR3_28450 TRIUR3_28451 TRIUR3_28488 TRIUR3_28522 TRIUR3_28558 TRIUR3_28595 TRIUR3_28624 TRIUR3_28631 TRIUR3_28653 TRIUR3_28663 TRIUR3_28664 TRIUR3_28704 TRIUR3_28733 TRIUR3_28755 TRIUR3_28778 TRIUR3_28809 TRIUR3_28899
TRIUR3_28910 TRIUR3_28915 TRIUR3_29000 TRIUR3_29025 TRIUR3_29027 TRIUR3_29070 TRIUR3_29174 TRIUR3_29198 TRIUR3_29203 TRIUR3_29267 TRIUR3_29279 TRIUR3_29311 TRIUR3_29386 TRIUR3_29438 TRIUR3_29453 TRIUR3_29485 TRIUR3_29527 TRIUR3_29561 TRIUR3_29574 TRIUR3_29626 TRIUR3_29630 TRIUR3_29652 TRIUR3_29660 TRIUR3_29664 TRIUR3_29682
TRIUR3_29703 TRIUR3_29758 TRIUR3_29783 TRIUR3_29792 TRIUR3_29811 TRIUR3_29827 TRIUR3_29846 TRIUR3_29883 TRIUR3_29901 TRIUR3_29950 TRIUR3_29962 TRIUR3_29970 TRIUR3_29983 TRIUR3_30091 TRIUR3_30129 TRIUR3_30141 TRIUR3_30166 TRIUR3_30202 TRIUR3_30248 TRIUR3_30265 TRIUR3_30349 TRIUR3_30401 TRIUR3_30415 TRIUR3_30418 TRIUR3_30426
TRIUR3_30427 TRIUR3_30460 TRIUR3_30491 TRIUR3_30543 TRIUR3_30544 TRIUR3_30548 TRIUR3_30580 TRIUR3_30582 TRIUR3_30585 TRIUR3_30640 TRIUR3_30702 TRIUR3_30717 TRIUR3_30752 TRIUR3_30753 TRIUR3_30825 TRIUR3_30839 TRIUR3_30868 TRIUR3_30886 TRIUR3_30901 TRIUR3_30909 TRIUR3_30935 TRIUR3_30958 TRIUR3_31007 TRIUR3_31023 TRIUR3_31076
TRIUR3_31083 TRIUR3_31084 TRIUR3_31086 TRIUR3_31176 TRIUR3_31266 TRIUR3_31395 TRIUR3_31420 TRIUR3_31453 TRIUR3_31461 TRIUR3_31472 TRIUR3_31507 TRIUR3_31579 TRIUR3_31638 TRIUR3_31655 TRIUR3_31656 TRIUR3_31731 TRIUR3_31732 TRIUR3_31775 TRIUR3_31819 TRIUR3_31826 TRIUR3_31838 TRIUR3_31844 TRIUR3_31856 TRIUR3_31963 TRIUR3_31967
TRIUR3_31971 TRIUR3_31991 TRIUR3_31994 TRIUR3_32002 TRIUR3_32007 TRIUR3_32014 TRIUR3_32019 TRIUR3_32020 TRIUR3_32046 TRIUR3_32070 TRIUR3_32097 TRIUR3_32111 TRIUR3_32132 TRIUR3_32143 TRIUR3_32161 TRIUR3_32286 TRIUR3_32297 TRIUR3_32309 TRIUR3_32315 TRIUR3_32323 TRIUR3_32372 TRIUR3_32400 TRIUR3_32419 TRIUR3_32462 TRIUR3_32475
TRIUR3_32516 TRIUR3_32553 TRIUR3_32561 TRIUR3_32595 TRIUR3_32612 TRIUR3_32641 TRIUR3_32717 TRIUR3_32784 TRIUR3_32882 TRIUR3_32899 TRIUR3_32963 TRIUR3_33021 TRIUR3_33025 TRIUR3_33026 TRIUR3_33041 TRIUR3_33048 TRIUR3_33080 TRIUR3_33089 TRIUR3_33110 TRIUR3_33182 TRIUR3_33250 TRIUR3_33280 TRIUR3_33298 TRIUR3_33323 TRIUR3_33338
TRIUR3_33340 TRIUR3_33407 TRIUR3_33487 TRIUR3_33504 TRIUR3_33548 TRIUR3_33554 TRIUR3_33569 TRIUR3_33665 TRIUR3_33671 TRIUR3_33729 TRIUR3_33740 TRIUR3_33746 TRIUR3_33778 TRIUR3_33819 TRIUR3_33840 TRIUR3_33986 TRIUR3_34001 TRIUR3_34008 TRIUR3_34059 TRIUR3_34206 TRIUR3_34228 TRIUR3_34258 TRIUR3_34277 TRIUR3_34287 TRIUR3_34297
TRIUR3_34308 TRIUR3_34341 TRIUR3_34391 TRIUR3_34394 TRIUR3_34415 TRIUR3_34417 TRIUR3_34422 TRIUR3_34501 TRIUR3_34516 TRIUR3_34549 TRIUR3_34570 TRIUR3_34617 TRIUR3_34640 TRIUR3_34681 TRIUR3_34693 TRIUR3_34695 TRIUR3_34761 TRIUR3_34796 TRIUR3_34848 TRIUR3_34849 TRIUR3_34872 TRIUR3_34883 TRIUR3_34912 TRIUR3_34981 TRIUR3_35015
TRIUR3_35068 TRIUR3_35224 TRIUR3_35260 TRIUR3_35273 TRIUR3_35305 TRIUR3_35341 TRIUR3_35361 TRIUR3_35408 TRIUR3_35420 TRIUR3_35425

Regulon: TRIUR3_18702 targets
